Lyases: carbon-carbon lyases (EC 4.1) in the metabolic network rhea_BOVIN of Bos taurus (Bovine)

- histidine decarboxylase: L-histidine + H(+) <=> CO2 + histamine [generic compartment 1]. Genes: HDC. EC 4.1.1.22
- sulfinoalanine decarboxylase: CO2 + taurine <=> H(+) + L-cysteate [generic compartment 1]. Genes: GADL1. EC 4.1.1.29
- oxaloacetate decarboxylase: CO2 + pyruvate <=> H(+) + oxaloacetate [generic compartment 1]. Genes: FAHD1. EC 4.1.1.112
- ornithine decarboxylase: putrescine + CO2 <=> H(+) + L-ornithine [generic compartment 1]. Genes: ODC1. EC 4.1.1.17
- 2-oxo-4-hydroxy-4-carboxy-5-ureidoimidazoline decarboxylase: (S)-2-oxo-4-hydroxy-4-carboxy-5-ureidoimidazoline + H(+) <=> CO2 + (S)-allantoin [generic compartment 1]. Genes: URAD. EC 4.1.1.97
- hydroxymethylglutaryl-CoA lyase: (3S)-3-hydroxy-3-methylglutaryl-CoA <=> acetyl-CoA + acetoacetate [generic compartment 1]. Genes: HMGCL. EC 4.1.3.4
- D-dopachrome decarboxylase: CO2 + 5,6-dihydroxyindole <=> H(+) + D-dopachrome [generic compartment 1]. Genes: DDT. EC 4.1.1.84
- diphosphomevalonate decarboxylase: ADP + CO2 + isopentenyl diphosphate + phosphate <=> ATP + (R)-5-diphosphomevalonate [generic compartment 1]. Genes: MVD. EC 4.1.1.33
- phosphatidylserine decarboxylase: a 1,2-diacyl-sn-glycero-3-phospho-L-serine <=> a 1,2-diacyl-sn-glycero-3-phosphoethanolamine + CO2 [generic compartment 1]. Genes: PISD. EC 4.1.1.65
- N-acetylneuraminate lyase: aldehydo-N-acetyl-D-mannosamine + pyruvate <=> aceneuramate [generic compartment 1]. Genes: NPL. EC 4.1.3.3
- peptidyl-glutamate 4-carboxylase: L-glutamyl-[protein] + phylloquinol + CO2 + O2 <=> 4-carboxy-L-glutamyl-[protein] + 2,3-epoxyphylloquinone + H2O [generic compartment 1]. Genes: GGCX. EC 4.1.1.90
- GTP 3',8-cyclase: (8S)-3',8-cyclo-7,8-dihydroguanosine 5'-triphosphate + 5'-deoxyadenosine + A + L-methionine <=> GTP + AH2 + S-adenosyl-L-methionine [generic compartment 1]. Genes: MOCS1. EC 4.1.99.22
- ethylmalonyl-CoA decarboxylase: butanoyl-CoA + CO2 <=> H(+) + (2R)-ethylmalonyl-CoA [generic compartment 1]. Genes: ECHDC1. EC 4.1.1.94
- ethylmalonyl-CoA decarboxylase: (2S)-ethylmalonyl-CoA + H(+) <=> butanoyl-CoA + CO2 [generic compartment 1]. Genes: ECHDC1. EC 4.1.1.94
- orotidine-5'-phosphate decarboxylase: orotidine 5'-phosphate + H(+) <=> UMP + CO2 [generic compartment 1]. Genes: UMPS. EC 4.1.1.23
- phosphoenolpyruvate carboxykinase (GTP): GDP + CO2 + phosphoenolpyruvate <=> GTP + oxaloacetate [generic compartment 1]. Genes: PCK1. EC 4.1.1.32
- aminocarboxymuconate-semialdehyde decarboxylase: 2-amino-3-carboxymuconate 6-semialdehyde + H(+) <=> 2-aminomuconate 6-semialdehyde + CO2 [generic compartment 1]. Genes: ACMSD. EC 4.1.1.45
- ethylmalonyl-CoA decarboxylase: propanoyl-CoA + CO2 <=> (S)-methylmalonyl-CoA + H(+) [generic compartment 1]. Genes: ECHDC1. EC 4.1.1.94
- beta-D-fructose 6-phosphate <=> D-glyceraldehyde 3-phosphate + dihydroxyacetone [generic compartment 1]. Genes: DCPH1. EC 4.1.2.-
- fructose-bisphosphate aldolase: beta-D-fructose 1,6-bisphosphate <=> D-glyceraldehyde 3-phosphate + dihydroxyacetone phosphate [generic compartment 1]. Genes: ALDOB. EC 4.1.2.13
- 4-hydroxy-2-oxoglutarate aldolase: (4R)-4-hydroxy-2-oxoglutarate <=> pyruvate + glyoxylate [generic compartment 1]. Genes: HOGA1. EC 4.1.3.16
- 4-hydroxy-2-oxoglutarate aldolase: (4S)-4-hydroxy-2-oxoglutarate <=> pyruvate + glyoxylate [generic compartment 1]. Genes: HOGA1. EC 4.1.3.16
- aromatic-L-amino-acid decarboxylase: 5-hydroxy-L-tryptophan + H(+) <=> CO2 + serotonin [generic compartment 1]. Genes: DDC. EC 4.1.1.28
- deoxyribose-phosphate aldolase: D-glyceraldehyde 3-phosphate + acetaldehyde <=> 2-deoxy-D-ribose 5-phosphate [generic compartment 1]. Genes: DERA. EC 4.1.2.4
- adenosylmethionine decarboxylase: S-adenosyl 3-(methylsulfanyl)propylamine + CO2 <=> S-adenosyl-L-methionine + H(+) [generic compartment 1]. Genes: AMD1. EC 4.1.1.50
- fructose-bisphosphate aldolase: beta-D-fructose 1-phosphate <=> D-glyceraldehyde + dihydroxyacetone phosphate [generic compartment 1]. Genes: ALDOB. EC 4.1.2.13
- aspartate 1-decarboxylase: L-aspartate + H(+) <=> CO2 + beta-alanine [generic compartment 1]. Genes: GADL1. EC 4.1.1.11
- aromatic-L-amino-acid decarboxylase: CO2 + dopamine <=> L-dopa + H(+) [generic compartment 1]. Genes: DDC. EC 4.1.1.28
- sulfinoalanine decarboxylase: 3-sulfino-L-alanine + H(+) <=> CO2 + hypotaurine [generic compartment 1]. Genes: GADL1. EC 4.1.1.29
- glutamate decarboxylase: CO2 + 4-aminobutanoate <=> H(+) + L-glutamate [generic compartment 1]. Genes: GAD1. EC 4.1.1.15
